AGORA2 Propionibacterium namnetense SK182B JCVI: genome-scale metabolic model of Propionibacterium namnetense SK182B JCVI (version 2.01)
AGORA2 reconstructs the metabolism of human-associated microbes: drafts from KBase/ModelSEED refined with the DEMETER pipeline (Heinken et al. 2023, PMID 36658342).

The model has 1940 reactions, 1677 metabolites and 751 genes. Metabolites by compartment: cytoplasm 1226, extracellular 451.
Reactions are grouped by the subsystem they have in other AGORA2 strains.

Subsystems (reactions, genes):
- Exchange/demand reaction: 470, 103
- Transport, extracellular: 464, 117
- Drug metabolism: 168, 3
- Glycerophospholipid metabolism: 122, 20
- Fatty acid synthesis: 91, 9
- Nucleotide interconversion: 63, 28
- Cell wall biosynthesis: 48, 17
- Glycolysis/gluconeogenesis: 28, 28
- Vitamin B12 metabolism: 27, 24
- Folate metabolism: 24, 16
- Citric acid cycle: 20, 25
- Valine, leucine, and isoleucine metabolism: 19, 11
- Ubiquinone and other terpenoid-quinone biosynthesis: 19, 9
- Peptide metabolism: 18, 3
- Pentose phosphate pathway: 18, 19
- Histidine metabolism: 16, 15
- Glycine, serine, alanine, and threonine metabolism: 15, 19
- Terpenoid backbone biosynthesis: 15, 8
- Arginine and proline metabolism: 14, 14
- Starch and sucrose metabolism: 14, 8
- Respiration: 13, 39
- Fructose and mannose metabolism: 13, 5
- NAD metabolism: 13, 11
- Pyruvate metabolism: 12, 10
- Aminosugar metabolism: 12, 10
- Vitamin B2 metabolism: 12, 9
- Pyrimidine catabolism: 12, 8
- Purine synthesis: 11, 11
- Phenylalanine metabolism: 11, 11
- Thiamine metabolism: 11, 17
- Purine catabolism: 10, 8
- Heme synthesis: 10, 11
- Lysine metabolism: 9, 10
- CoA synthesis: 9, 8
- Vitamin B6 metabolism: 8, 10
- Methionine and cysteine metabolism: 8, 9
- Glutamate metabolism: 8, 11
- Alanine and aspartate metabolism: 7, 8
- Pyrimidine synthesis: 7, 11
- Transport: 6, 0
- Urea cycle: 5, 4
- Biotin metabolism: 5, 4
- Pentose and glucuronate interconversions: 5, 5
- Galactose metabolism: 5, 6
- Tyrosine metabolism: 4, 5
- Nucleotide salvage pathway: 4, 5
- Unassigned: 4, 11
- Reactions with no subsystem: 4, 2
- Cholesterol metabolism: 3, 2
- ROS detoxification: 3, 4
- Propanoate metabolism: 2, 4
- Glutathione metabolism: 2, 3
- Oxidative phosphorylation: 2, 5
- tRNA Charging: 2, 2
- Tryptophan metabolism: 2, 3
- Others: 2, 7
- Butanoate metabolism: 1, 1
- Fatty acid oxidation: 1, 2
- Nucleotide sugar metabolism: 1, 1
- Heparan sulfate degradation: 1, 1
- Lipopolysaccharide biosynthesis: 1, 1
- Tetrahydrobiopterin metabolism: 1, 1
- Miscellaneous: 1, 0
- Squalene and cholesterol synthesis: 1, 1
- Nitrogen metabolism: 1, 1
- Glyoxylate and dicarboxylate metabolism: 1, 1
- Sulfur metabolism: 1, 1